Pathway: Histidine metabolism - Hahella chejuensis
KEGG pathway hch00340
Organism: Hahella chejuensis (Prokaryotes > Bacteria > other Gammaproteobacteria > Hahella)
Derived from the reference map by orthology, which does not show that the pathway is active here.
Class: Metabolism > Amino acid metabolism

Histidine biosynthesis, PRPP => histidine (module M00026, complete in this genome)
Step 1: 5-Phospho-alpha-D-ribose 1-diphosphate <=> 1-(5-Phospho-D-ribosyl)-ATP. 1-(5-Phospho-D-ribosyl)-ATP + Diphosphate <=> ATP + 5-Phospho-alpha-D-ribose 1-diphosphate (R01071, EC 2.4.2.17). Catalysed by ATP phosphoribosyltransferase: hisG (HCH_05306); ATP phosphoribosyltransferase regulatory subunit: HCH_05378.
Step 2: 1-(5-Phospho-D-ribosyl)-ATP => Phosphoribosyl-AMP. 1-(5-Phospho-D-ribosyl)-ATP + H2O <=> Phosphoribosyl-AMP + Diphosphate (R04035, EC 3.6.1.31). Catalysed by phosphoribosyl-ATP pyrophosphohydrolase: hisE (HCH_01078).
Step 3: Phosphoribosyl-AMP => 5-(5-Phospho-D-ribosylaminoformimino)-1-(5-phosphoribosyl)-imidazole-4-carboxamide. Phosphoribosyl-AMP + H2O <=> 5-(5-Phospho-D-ribosylaminoformimino)-1-(5-phosphoribosyl)-imidazole-4-carboxamide (R04037, EC 3.5.4.19). Catalysed by phosphoribosyl-AMP cyclohydrolase: hisI1 (HCH_01079), hisI2 (HCH_10001).
Step 4: 5-(5-Phospho-D-ribosylaminoformimino)-1-(5-phosphoribosyl)-imidazole-4-carboxamide <=> N-(5'-Phospho-D-1'-ribulosylformimino)-5-amino-1-(5''-phospho-D-ribosyl)-4-imidazolecarboxamide (R04640, EC 5.3.1.16). Catalysed by phosphoribosylformimino-5-aminoimidazole carboxamide ribotide isomerase: hisA (HCH_01346).
Step 5: N-(5'-Phospho-D-1'-ribulosylformimino)-5-amino-1-(5''-phospho-D-ribosyl)-4-imidazolecarboxamide => D-erythro-1-(Imidazol-4-yl)glycerol 3-phosphate. N-(5'-Phospho-D-1'-ribulosylformimino)-5-amino-1-(5''-phospho-D-ribosyl)-4-imidazolecarboxamide + L-Glutamine <=> D-erythro-1-(Imidazol-4-yl)glycerol 3-phosphate + 1-(5'-Phosphoribosyl)-5-amino-4-imidazolecarboxamide + L-Glutamate (R04558, EC 4.3.2.10). Catalysed by imidazole glycerol-phosphate synthase subunit HisF: hisF (HCH_01347), HCH_04825; imidazole glycerol-phosphate synthase subunit HisH: hisH1 (HCH_01345), hisH2 (HCH_04826).
Step 6: D-erythro-1-(Imidazol-4-yl)glycerol 3-phosphate => 3-(Imidazol-4-yl)-2-oxopropyl phosphate. D-erythro-1-(Imidazol-4-yl)glycerol 3-phosphate <=> 3-(Imidazol-4-yl)-2-oxopropyl phosphate + H2O (R03457, EC 4.2.1.19). Catalysed by imidazoleglycerol-phosphate dehydratase: hisB (HCH_01342).
Step 7: 3-(Imidazol-4-yl)-2-oxopropyl phosphate <=> L-Histidinol phosphate. L-Histidinol phosphate + 2-Oxoglutarate <=> 3-(Imidazol-4-yl)-2-oxopropyl phosphate + L-Glutamate (R03243, EC 2.6.1.9). Catalysed by histidinol-phosphate aminotransferase: hisC (HCH_05304).
Step 8: L-Histidinol phosphate => L-Histidinol. Reaction R03013. No gene is listed for this step.
Step 9: L-Histidinol => L-Histidinal. L-Histidinol + NAD+ <=> L-Histidinal + NADH + H+ (R03012, EC 1.1.1.23). Catalysed by histidinol dehydrogenase: HCH_05305.
Step 10: L-Histidinal => L-Histidine. L-Histidinal + H2O + NAD+ <=> L-Histidine + NADH + H+ (R01163, EC 1.1.1.23). Catalysed by histidinol dehydrogenase: HCH_05305.

Histidine degradation, histidine => N-formiminoglutamate => glutamate (module M00045, complete in this genome)
Step 1: L-Histidine => Urocanate. L-Histidine <=> Urocanate + Ammonia (R01168, EC 4.3.1.3). Catalysed by histidine ammonia-lyase: hutH (HCH_04172).
Step 2: Urocanate => 4-Imidazolone-5-propanoate. 4-Imidazolone-5-propanoate <=> Urocanate + H2O (R02914, EC 4.2.1.49). Catalysed by urocanate hydratase: hutU (HCH_04171).
Step 3: 4-Imidazolone-5-propanoate => N-Formimino-L-glutamate. 4-Imidazolone-5-propanoate + H2O <=> N-Formimino-L-glutamate (R02288, EC 3.5.2.7). Catalysed by imidazolonepropionase: hutI (HCH_04169).
Step 4: N-Formimino-L-glutamate => N-Formyl-L-glutamate. Reaction R02286. No gene is listed for this step.
Step 5: N-Formyl-L-glutamate => L-Glutamate. Reaction R00525. No gene is listed for this step.
- Alternative to steps 4-5: N-Formimino-L-glutamate => L-Glutamate. N-Formimino-L-glutamate + H2O <=> L-Glutamate + Formamide (R02285, EC 3.5.3.8). Catalysed by formiminoglutamase: hutG (HCH_04170).

Further reactions
- L-Histidine => Hercynine. L-Histidine + 3 S-Adenosyl-L-methionine + H+ <=> Hercynine + 3 S-Adenosyl-L-homocysteine (R01169, EC 2.1.1.44). Catalysed by L-histidine Nalpha-methyltransferase: HCH_06303.

Modules complete in this genome
- Histidine biosynthesis, PRPP => histidine (M00026)
- Histidine degradation, histidine => N-formiminoglutamate => glutamate (M00045)
